Organism: Vanilla planifolia
Source: MapMan bin assignment (PLAZA 5.0)

Actin connecting factor (1):
HPP92_004178

MapMan bin: Cytoskeleton organisation > nuclear dynamics > nuclear envelope to cytoskeleton bridging
Identifier: 20.4.1
Parent bin: Cytoskeleton organisation > nuclear dynamics
Child terms with annotated genes: Cytoskeleton organisation > nuclear dynamics > nuclear envelope to cytoskeleton bridging > actin cytoskeleton connecting factor (SINE) (1)
